Organism: Paraburkholderia fungorum. Proteins placed by automatic annotation (unreviewed entries).

Sub-pathway: D-ribose 5-phosphate from D-ribulose 5-phosphate (non-oxidative stage)
Step 1 of 1: ribose-5-phosphate isomerase (EC 5.3.1.6). Genes: rpiA (SAMN05443245_1600, A0A1H1BCJ2)
  aldehydo-D-ribose 5-phosphate = D-ribulose 5-phosphate [RHEA:14657]

Sub-pathway: D-glyceraldehyde 3-phosphate and beta-D-fructose 6-phosphate from D-ribose 5-phosphate and D-xylulose 5-phosphate (non-oxidative stage)
Step 2 of 3: transaldolase (EC 2.2.1.2). Genes: tal (SAMN05443245_1173, A0A1H1AFT3)
  D-sedoheptulose 7-phosphate + D-glyceraldehyde 3-phosphate = D-erythrose 4-phosphate + beta-D-fructose 6-phosphate [RHEA:17053]

Sub-pathway: D-ribulose 5-phosphate from D-glucose 6-phosphate (oxidative stage)
Step 1 of 3: glucose-6-phosphate dehydrogenase (NADP(+)) (EC 1.1.1.49); glucose-6-phosphate dehydrogenase [NAD(P)(+)] (EC 1.1.1.363). Genes: zwf (SAMN05443245_1043, A0A1H1A641), zwf (SAMN05443245_4177, A0A1H1HQF0), zwf (SAMN05443245_5784, A0A1H1IWB4)
  D-glucose 6-phosphate + NADP(+) = 6-phospho-D-glucono-1,5-lactone + NADPH + H(+) [RHEA:15841]
Step 2 of 3: 6-phosphogluconolactonase (EC 3.1.1.31). Genes: pgl (SAMN05443245_1042, A0A1H1A744)
  6-phospho-D-glucono-1,5-lactone + H2O = 6-phospho-D-gluconate + H(+) [RHEA:12556]
Step 3 of 3: phosphogluconate dehydrogenase (NADP(+)-dependent, decarboxylating) (EC 1.1.1.44). Genes: SAMN05443245_3826 (A0A1H1HFY6)
  6-phospho-D-gluconate + NADP(+) = D-ribulose 5-phosphate + CO2 + NADPH [RHEA:10116]

Not placed at a step:
Other members. Genes: SAMN05443245_4454 (A0A1H1HYZ2)

Pathway: pentose phosphate pathway (carbohydrate degradation) in Paraburkholderia fungorum.
